Kcnk4
Organism: Rattus norvegicus (translated from human by orthology)
Identifier: G3V8V5
Protein name: Potassium channel subfamily K member 4

Regulation collected from pathway and interaction resources:
Binding partners, no direction known: Kcnk4 [DIP, HINT, IntAct; PMID 22282805, 25471887, 23341632, 25500157, 34390650]